# Olfactory transduction - Dipodomys merriami (Merriam's kangaroo rat)
KEGG pathway dmer04740
Organism: Dipodomys merriami (Merriam's kangaroo rat) (Eukaryotes > Animals > Mammals > Rodents)
Derived from the reference map by orthology, which does not show that the pathway is active here.
Only part of this genome's gene assignments is listed here.
Class: Organismal Systems > Sensory system

Within the compact cilia of the olfactory receptor neurons (ORNs) a cascade of enzymatic activity transduces the binding of an odorant molecule to a receptor into an electrical signal that can be transmitted to the brain. Odorant molecules bind to a receptor protein (R) coupled to an olfactory specific Gs-protein (G) and activate a type III adenylyl cyclase (AC), increasing intracellular cAMP levels. cAMP targets an olfactory-specific cyclic-nucleotide gated ion channel (CNG), allowing cations, particularly Na and Ca, to flow down their electrochemical gradients into the cell, depolarizing the ORN. Furthermore, the Ca entering the cell is able to activate a Ca-activated Cl channel, which would allow Cl to flow out of the cell, thus further increasing the depolarization. Elevated intracellular Ca causes adaptation by at least two different molecular steps: inhibition of the activity of adenylyl cyclase via CAMKII-dependent phosphorylation and down-regulation of the affinity of the CNG channel to cAMP.

Interactions and regulation (reference wiring, genes placed by orthology)
* Key: -> activation, -| inhibition, => induced expression, =| repressed expression, --- binding, -+- dissociation, ..> indirect effect, -/- lost interaction, ... state change.
* Gnal group (Gnal, Gnb1, Gng13, 138807589 [GNG7], 138825294 [GNG13]) -> Adcy3
* Adcy3 -> 3',5'-Cyclic AMP
* 3',5'-Cyclic AMP -> Cnga2/Cnga4/Cngb1
* Calcium cation -> 138821914 [ANO2]
* Gucy2d/138836566 [GUCY2D_E] -> 3',5'-Cyclic GMP
* 3',5'-Cyclic GMP -> Prkg1/Prkg2; Cnga3
* 3',5'-Cyclic AMP -> Prkaca/Prkacb
* Rgs2 -| Adcy3
* 3',5'-Cyclic GMP -> Pde2a
* Calcium cation -> Calml5 group (Calml5, Calm2, Calm1, 138812888 [CALM]) (binding/association)
* Calml5 group -| Cnga2/Cnga4/Cngb1
* Calml5 group -> Camk2b group (Camk2b, Camk2g, Camk2d, Camk2a); Pde1c/Pde1a/Pde1b
* Camk2b group -| Adcy3 (phosphorylation)

Genes
* Calml5 (138806203): calmodulin-like protein 5 [K02183]
* 138812888: calmodulin-1 [K02183]
* Calm2 (138829260): calmodulin-2 isoform X1 [K02183]
* Calm1 (138831492): calmodulin-1 [K02183]
* Prkaca (138813751): protein kinase A [K04345; EC 2.7.11.11]
* Prkacb (138817048): protein kinase A [K04345; EC 2.7.11.11]
* Arrb2 (138813283): beta-arrestin [K04439]
* Arrb1 (138836395): beta-arrestin [K04439]
* Camk2b (138822037): calcium/calmodulin-dependent protein kinase (CaM kinase) II [K04515; EC 2.7.11.17]
* Camk2g (138825913): calcium/calmodulin-dependent protein kinase (CaM kinase) II [K04515; EC 2.7.11.17]
* Camk2d (138827004): calcium/calmodulin-dependent protein kinase (CaM kinase) II [K04515; EC 2.7.11.17]
* Camk2a (138837500): calcium/calmodulin-dependent protein kinase (CaM kinase) II [K04515; EC 2.7.11.17]
* Gnb1 (138838063): guanine nucleotide-binding protein G(I)/G(S)/G(T) subunit beta-1 [K04536]
* 138807589: guanine nucleotide-binding protein G(I)/G(S)/G(O) subunit gamma-7 [K04543]
* 138825294: guanine nucleotide-binding protein G(I)/G(S)/G(O) subunit gamma-13 [K04547]
* Gng13 (138825300): guanine nucleotide-binding protein G(I)/G(S)/G(O) subunit gamma-13 [K04547]
* Gnal (138832142): guanine nucleotide-binding protein G(olf) subunit alpha [K04633]
* Cnga2 (138840005): cyclic nucleotide gated channel alpha 2 [K04949]
* Cnga3 (138804236): cyclic nucleotide gated channel alpha 3 [K04950]
* Cnga4 (138836608): cyclic nucleotide gated channel alpha 4 [K04951]
* Cngb1 (138806870): cyclic nucleotide gated channel beta 1 [K04952]
* 138812870: sodium/calcium exchanger 2 isoform X1 [K05849]
* 138814471: sodium/calcium exchanger 2 isoform X1 [K05849]
* Slc8a1 (138829224): (RefSeq) sodium/calcium exchanger 1 isoform X1 [K05849]
* Slc8a3 (138832917): (RefSeq) sodium/calcium exchanger 3 isoform X1 [K05849]
* Prkg1 (138826088): cGMP-dependent protein kinase 1 [K07376; EC 2.7.11.12]
* Adcy3 (138829092): adenylate cyclase 3 [K08043; EC 4.6.1.1]
* Gucy2d (138813133): guanylate cyclase 2D/E [K12321; EC 4.6.1.2]
* 138836566: guanylate cyclase 2D/E [K12321; EC 4.6.1.2]
* 138810503: sodium/potassium/calcium exchanger 4 isoform X1 [K13752]
* 138833126: sodium/potassium/calcium exchanger 4 isoform X1 [K13752]
* Pde1c (138821802): calcium/calmodulin-dependent 3',5'-cyclic nucleotide phosphodiesterase [K13755; EC 3.1.4.17]
* Pde1a (138825238): calcium/calmodulin-dependent 3',5'-cyclic nucleotide phosphodiesterase [K13755; EC 3.1.4.17]
* Pde1b (138841546): calcium/calmodulin-dependent 3',5'-cyclic nucleotide phosphodiesterase [K13755; EC 3.1.4.17]
* Rgs2 (138835739): regulator of G-protein signaling 2 [K18154]
* Pde2a (138836431): cGMP-dependent 3',5'-cyclic phosphodiesterase [K18283; EC 3.1.4.17]
* Prkg2 (138820966): cGMP-dependent protein kinase 2 [K19477; EC 2.7.11.12]
* 138821914: anoctamin-2 [K19497]
